Thiamine biosynthesis in Pusillimonas T7-7

Genome GCF_000209655.1 (Betaproteobacteria); 6 of 11 orthologous groups present.

- ThiC, 4-amino-2-methyl-5-hydroxymethylpyrimidine (HMP) synthase ThiC (COG0422; EC 4.1.99.17): PT7_RS04420 (WP_013741985.1, 637 aa)
  5-amino-1-(5-phospho-beta-D-ribosyl)imidazole + S-adenosyl-L-methionine = 4-amino-2-methyl-5-(phosphooxymethyl)pyrimidine + CO + 5'-deoxyadenosine + formate + L-methionine + 3 H(+)
- ThiD, Hydroxymethylpyrimidine/phosphomethylpyrimidine kinase (COG0351; EC 2.7.1.49;EC 2.7.4.7): PT7_RS16535 (WP_013744452.1, 273 aa), PT7_RS17035 (WP_013744555.1, 264 aa)
  4-amino-5-hydroxymethyl-2-methylpyrimidine + ATP = 4-amino-2-methyl-5-(phosphooxymethyl)pyrimidine + ADP + H(+); 4-amino-2-methyl-5-(phosphooxymethyl)pyrimidine + ATP = 4-amino-2-methyl-5-(diphosphooxymethyl)pyrimidine + ADP
- ThiS, Sulfur carrier protein ThiS (COG2104): PT7_RS10645 (WP_041683228.1, 66 aa)
- ThiE, Thiamine monophosphate synthase (COG0352; EC 2.5.1.3): PT7_RS16625 (WP_013744472.1, 323 aa), PT7_RS17030 (WP_013744554.1, 216 aa)
  (1) 2-[(2R,5Z)-2-carboxy-4-methylthiazol-5(2H)-ylidene]ethyl phosphate + 4-amino-2-methyl-5-(diphosphooxymethyl)pyrimidine + 2 H(+) = thiamine phosphate + CO2 + diphosphate. (2) 2-(2-carboxy-4-methylthiazol-5-yl)ethyl phosphate + 4-amino-2-methyl-5-(diphosphooxymethyl)pyrimidine + 2 H(+) = thiamine phosphate + CO2 + diphosphate. (3) 4-methyl-5-(2-phosphooxyethyl)-thiazole + 4-amino-2-methyl-5-(diphosphooxymethyl)pyrimidine + H(+) = thiamine phosphate + diphosphate
- ThiG, Thiazole synthase ThiGH, ThiG subunit (COG2022; EC 2.8.1.10): PT7_RS16540 (WP_013744453.1, 265 aa)
  [ThiS sulfur-carrier protein]-C-terminal-Gly-aminoethanethioate + 2-iminoacetate + 1-deoxy-D-xylulose 5-phosphate = [ThiS sulfur-carrier protein]-C-terminal Gly-Gly + 2-[(2R,5Z)-2-carboxy-4-methylthiazol-5(2H)-ylidene]ethyl phosphate + 2 H2O + H(+)
- ThiL, Thiamine monophosphate kinase (COG0611; EC 2.7.4.16): PT7_RS17710 (WP_013744689.1, 322 aa)
  thiamine phosphate + ATP = thiamine diphosphate + ADP
Not found in this genome: ThiI (COG0301), ThiH (COG1060), ThiM (COG2145), ThiN (COG1564), ThiR (COG1992)
